Nucleotide Salvage Pathway in Desulfatiglans anilini DSM 4660
Subsystem of EMBL GEMs Desulfatiglans anilini DSM 4660, a genome-scale metabolic model of Desulfatiglans anilini DSM 4660. It holds 82 reactions and 56 genes.
The model file names no subsystems; reactions are grouped by the subsystem or pathway that their identifiers have in BiGG, VMH, KEGG or MetaCyc, so a group may be only a fragment of its pathway.

1. Adenylate kinase, EC 2.7.4.3
   AMP + ATP <-> 2 ADP  (cytosol)
   Genes: WP_028320726.1

2. Adentylate kinase (GTP), EC 2.7.4.4
   AMP + GTP <-> ADP + GDP  (cytosol)
   Genes: WP_028320726.1 or WP_035253223.1

3. Adenylate cyclase, EC 4.6.1.1
   ATP -> CAMP + Diphosphate  (cytosol)
   Genes: WP_028322300.1 or WP_051184576.1 or WP_084516962.1

4. 3',5'-cyclic-nucleotide phosphodiesterase, EC 3.1.4.53
   CAMP + H2O -> AMP + H+  (cytosol)
   Genes: WP_028321669.1

5. ATP amine hydrolysis (spontaneous), EC 3.5.4.18
   ATP + H+ + H2O -> ITP + Ammonium  (cytosol)
   Genes: none (spontaneous)

6. Adentylate kinase (ITP)
   AMP + ITP <-> ADP + IDP  (cytosol)
   Genes: WP_028320726.1

7. Nucleoside triphosphate pyrophosphorylase (itp), EC 3.6.1.8
   H2O + ITP -> H+ + IMP + Diphosphate  (cytosol)
   Genes: WP_051184969.1

8. 5'-nucleotidase (IMP), EC 3.1.3.5
   H2O + IMP -> Inosine + Phosphate  (cytosol)
   Genes: WP_051184332.1 or WP_051184514.1 or WP_084517016.1

9. Purine-nucleoside phosphorylase (Inosine), EC 2.4.2.15
   Inosine + Phosphate <-> Hypoxanthine + Alpha-D-Ribose 1-phosphate  (cytosol)
   Genes: WP_028320927.1

10. Hypoxanthine dehydrogenase, EC 1.17.1.4
   H2O + Hypoxanthine + NAD+ -> H+ + NADH + Xanthine  (cytosol)
   Genes: WP_028321080.1 or WP_051184636.1 or WP_051184796.1 or WP_051185089.1 or (WP_028321777.1 and WP_051184636.1 and WP_084516698.1) or (WP_028322095.1 and WP_035252965.1 and WP_035254460.1)

11. Purine-nucleoside phosphorylase (Xanthosine), EC 2.4.2.1
   Phosphate + Xanthosine <-> Alpha-D-Ribose 1-phosphate + Xanthine  (cytosol)
   Genes: WP_028320927.1

12. Purine-nucleoside phosphorylase (Adenosine), EC 2.4.2.1
   Adenosine + Phosphate <-> Adenine + Alpha-D-Ribose 1-phosphate  (cytosol)
   Genes: WP_028320927.1 or WP_084516900.1

13. Adenine deaminase, EC 3.5.4.2
   Adenine + H+ + H2O -> Hypoxanthine + Ammonium  (cytosol)
   Genes: WP_028322245.1 or WP_051184591.1

14. Hypoxanthine phosphoribosyltransferase (Hypoxanthine), EC 2.4.2.8
   Hypoxanthine + 5-Phospho-alpha-D-ribose 1-diphosphate -> IMP + Diphosphate  (cytosol)
   Genes: WP_028322392.1

15. Purine-nucleoside phosphorylase (Deoxyinosine), EC 2.4.2.4
   Deoxyinosine + Phosphate <-> 2-Deoxy-D-ribose 1-phosphate + Hypoxanthine  (cytosol)
   Genes: WP_028320927.1

16. Deoxyuridine phosphorylase, EC 2.4.2.4
   Deoxyuridine + Phosphate <-> 2-Deoxy-D-ribose 1-phosphate + Uracil  (cytosol)
   Genes: WP_028320927.1 or WP_084516900.1

17. Purine-nucleoside phosphorylase (Deoxyadenosine), EC 2.4.2.1
   Deoxyadenosine + Phosphate <-> 2-Deoxy-D-ribose 1-phosphate + Adenine  (cytosol)
   Genes: WP_028320927.1 or WP_084516900.1

18. Purine-nucleoside phosphorylase (Deoxyguanosine), EC 2.4.2.4
   Deoxyguanosine + Phosphate <-> 2-Deoxy-D-ribose 1-phosphate + Guanine  (cytosol)
   Genes: WP_028320927.1

19. Guanine phosphoribosyltransferase, EC 2.4.2.8
   Guanine + 5-Phospho-alpha-D-ribose 1-diphosphate -> GMP + Diphosphate  (cytosol)
   Genes: WP_028322392.1

20. Guanylate kinase (GMP:ATP), EC 2.7.4.8
   ATP + GMP <-> ADP + GDP  (cytosol)
   Genes: WP_035253223.1

21. 5'-nucleotidase (GMP), EC 3.1.3.5
   GMP + H2O -> Guanosine + Phosphate  (cytosol)
   Genes: WP_051184332.1 or WP_084517016.1

22. Purine-nucleoside phosphorylase (Guanosine), EC 2.4.2.15
   Guanosine + Phosphate <-> Guanine + Alpha-D-Ribose 1-phosphate  (cytosol)
   Genes: WP_028320927.1

23. Uracil phosphoribosyltransferase, EC 2.4.2.9
   5-Phospho-alpha-D-ribose 1-diphosphate + Uracil -> Diphosphate + UMP  (cytosol)
   Genes: WP_028320127.1

24. 5'-nucleotidase (UMP), EC 3.1.3.5
   H2O + UMP -> Phosphate + Uridine  (cytosol)
   Genes: WP_035255540.1 or WP_051184332.1 or WP_051184514.1 or WP_084517016.1

25. Uridine kinase (GTP:Uridine), EC 2.7.1.48
   GTP + Uridine -> GDP + H+ + UMP  (cytosol)

26. UMP kinase, EC 2.7.4.4
   ATP + UMP <-> ADP + UDP  (cytosol)
   Genes: WP_028320699.1 or WP_028321242.1

27. Xanthine dehydrogenase, EC 1.17.1.4
   H2O + NAD+ + Xanthine -> H+ + NADH + Urate  (cytosol)
   Genes: WP_028321080.1 or WP_051184636.1 or WP_051184796.1 or WP_051185089.1 or (WP_028321777.1 and WP_051184636.1 and WP_084516698.1) or (WP_028322095.1 and WP_035252965.1 and WP_035254460.1)

28. Cytosine deaminase, EC 3.5.4.1
   Cytosine + H+ + H2O -> Ammonium + Uracil  (cytosol)
   Genes: WP_028322155.1

29. Cytidylate kinase (CMP), EC 2.7.4.25
   ATP + CMP <-> ADP + CDP  (cytosol)
   Genes: WP_028321242.1

30. Nucleoside-diphosphate kinase (ATP:CDP), EC 2.7.4.6
   ATP + CDP <-> ADP + CTP  (cytosol)
   Genes: WP_028320726.1 or WP_028321957.1

31. Nucleoside triphosphate pyrophosphorylase (ctp), EC 3.6.1.8
   CTP + H2O -> CMP + H+ + Diphosphate  (cytosol)
   Genes: WP_051184496.1 or WP_051184536.1 or WP_051184969.1 or WP_084517200.1

32. Ribonucleoside triphosphate reductase  CTP, EC 1.17.4.2
   CTP + Reduced thioredoxin -> DCTP + H2O + Oxidized thioredoxin  (cytosol)

33. Nucleoside-diphosphate kinase (ATP:dCDP), EC 2.7.4.6
   ATP + DCDP <-> ADP + DCTP  (cytosol)
   Genes: WP_028320726.1 or WP_028321957.1

34. Nucleoside triphosphate pyrophosphorylase (dctp), EC 3.6.1.65
   DCTP + H2O -> DCMP + H+ + Diphosphate  (cytosol)
   Genes: WP_051184496.1 or WP_051184536.1 or WP_051184969.1 or WP_084517200.1

35. Cytidylate kinase (dCMP), EC 2.7.4.25
   ATP + DCMP <-> ADP + DCDP  (cytosol)
   Genes: WP_028321242.1

36. 5'-nucleotidase (dCMP), EC 3.1.3.89
   DCMP + H2O -> Deoxycytidine + Phosphate  (cytosol)
   Genes: WP_051184332.1 or WP_051184514.1

37. Pyruvate kinase(4), EC 2.7.1.40
   CDP + H+ + Phosphoenolpyruvate -> CTP + Pyruvate  (cytosol)
   Genes: WP_084516825.1

38. Ribonucleoside-diphosphate reductase (CDP), EC 1.17.4.1
   CDP + Reduced thioredoxin -> DCDP + H2O + Oxidized thioredoxin  (cytosol)
   Genes: WP_028320037.1 or WP_028320294.1 or WP_084517250.1

39. Diguanylate cyclase
   2 GTP -> 2 Diphosphate + Cyclic diguanosine monophosphate  (cytosol)
   Genes: WP_028321002.1 or WP_028321799.1 or WP_051184393.1 or WP_051184589.1 or WP_051184759.1 or WP_051185057.1 or WP_051185110.1 or WP_051185141.1 or WP_051185201.1

40. GTP amine hydrolysis (spontaneous)
   GTP + H+ + H2O -> Ammonium + XTP  (cytosol)
   Genes: none (spontaneous)

41. Nucleoside triphosphate pyrophosphorylase (xtp), EC 3.6.1.66
   H2O + XTP -> H+ + Diphosphate + Xanthosine 5'-phosphate  (cytosol)
   Genes: WP_084517577.1

42. 5'-nucleotidase (XMP), EC 3.1.3.5
   H2O + Xanthosine 5'-phosphate -> Phosphate + Xanthosine  (cytosol)
   Genes: WP_051184332.1 or WP_051184514.1 or WP_084517016.1

43. Guanylate cyclase, EC 4.6.1.2
   GTP -> 3',5'-Cyclic GMP + Diphosphate  (cytosol)
   Genes: WP_028322300.1 or WP_051184576.1

44. 3',5'-cyclic-nucleotide phosphodiesterase, EC 3.1.4.35
   3',5'-Cyclic GMP + H2O -> GMP + H+  (cytosol)
   Genes: WP_028321669.1

45. Linear diguanylate phosphodiesterase
   H2O + 5-Phosphoguanylyl(3->5)guanosine -> 2 GMP + H+  (cytosol)

46. Nucleoside-diphosphate kinase (ATP:GDP), EC 2.7.4.6
   ATP + GDP <-> ADP + GTP  (cytosol)
   Genes: WP_028320726.1 or WP_028321957.1

47. Nucleoside-diphosphate kinase (ATP:UDP), EC 2.7.4.6
   ATP + UDP <-> ADP + UTP  (cytosol)
   Genes: WP_028320726.1 or WP_028321957.1

48. Nucleoside triphosphate pyrophosphorylase (utp), EC 3.6.1.8
   H2O + UTP -> H+ + Diphosphate + UMP  (cytosol)
   Genes: WP_051184969.1

49. Nicotinate-nucleotide adenylyltransferase, EC 2.7.7.18
   ATP + H+ + Nicotinate D-ribonucleotide <-> Deamino-NAD+ + Diphosphate  (cytosol)
   Genes: WP_051184496.1 or WP_084516727.1

50. 5'-nucleotidase (CMP), EC 3.1.3.91
   CMP + H2O -> Cytidine + Phosphate  (cytosol)
   Genes: WP_051184332.1 or WP_051184514.1 or WP_084517016.1

51. ATP:cytidine 5'-phosphotransferase, EC 2.7.1.48
   ATP + Cytidine -> ADP + CMP + H+  (cytosol)

52. 5'-nucleotidase (AMP), EC 3.1.3.5
   AMP + H2O -> Adenosine + Phosphate  (cytosol)
   Genes: WP_051184332.1 or WP_051184514.1 or WP_084517016.1

53. Adenosine deaminase, EC 3.5.4.4
   Adenosine + H+ + H2O -> Inosine + Ammonium  (cytosol)
   Genes: WP_028322778.1

54. Adenosine kinase, EC 2.7.1.74
   Adenosine + ATP -> ADP + AMP + H+  (cytosol)
   Genes: WP_028320726.1

55. Nucleoside triphosphate pyrophosphorylase (gtp), EC 3.6.1.8
   GTP + H2O -> GMP + H+ + Diphosphate  (cytosol)
   Genes: WP_035252995.1 or WP_051184969.1 or WP_084517200.1

56. Nucleoside triphosphate pyrophosphorylase (atp), EC 3.6.1.8
   ATP + H2O -> AMP + H+ + Diphosphate  (cytosol)
   Genes: WP_051184969.1

57. Pyruvate kinase(2), EC 2.7.1.40
   H+ + Phosphoenolpyruvate + UDP -> Pyruvate + UTP  (cytosol)
   Genes: WP_084516825.1

58. Pyruvate kinase(3), EC 2.7.1.40
   GDP + H+ + Phosphoenolpyruvate -> GTP + Pyruvate  (cytosol)
   Genes: WP_084516825.1

59. Ribonucleoside-diphosphate reductase (ADP), EC 1.17.4.1
   ADP + Reduced thioredoxin -> DADP + H2O + Oxidized thioredoxin  (cytosol)
   Genes: WP_028320037.1 or WP_028320294.1 or WP_084517250.1

60. Deoxyadenylate kinase, EC 2.7.4.3
   ATP + DAMP <-> ADP + DADP  (cytosol)
   Genes: WP_028320726.1 or WP_084517145.1

61. Nucleoside-diphosphate kinase (ATP:dADP), EC 2.7.4.6
   ATP + DADP <-> ADP + DATP  (cytosol)
   Genes: WP_028320726.1 or WP_028321957.1

62. Nucleoside triphosphate pyrophosphorylase (datp), EC 3.6.1.19
   DATP + H2O -> DAMP + H+ + Diphosphate  (cytosol)
   Genes: WP_051184969.1 or WP_084517200.1

63. 5'-nucleotidase (dAMP), EC 3.1.3.89
   DAMP + H2O -> Deoxyadenosine + Phosphate  (cytosol)
   Genes: WP_051184332.1 or WP_051184514.1

64. Deoxyadenosine deaminase, EC 3.5.4.4
   Deoxyadenosine + H+ + H2O -> Deoxyinosine + Ammonium  (cytosol)
   Genes: WP_028322778.1

65. Ribonucleoside-diphosphate reductase (GDP), EC 1.17.4.1
   GDP + Reduced thioredoxin -> DGDP + H2O + Oxidized thioredoxin  (cytosol)
   Genes: WP_028320037.1 or WP_028320294.1 or WP_084517250.1

66. Deoxyguanylate kinase (dGMP:ATP), EC 2.7.4.8
   ATP + DGMP <-> ADP + DGDP  (cytosol)
   Genes: WP_035253223.1

67. Nucleoside-diphosphate kinase (ATP:dGDP), EC 2.7.4.6
   ATP + DGDP <-> ADP + DGTP  (cytosol)
   Genes: WP_028320726.1 or WP_028321957.1

68. Nucleoside triphosphate pyrophosphorylase (dgtp), EC 3.6.1.19
   DGTP + H2O -> DGMP + H+ + Diphosphate  (cytosol)
   Genes: WP_035252995.1 or WP_051184969.1 or WP_084517200.1

69. 5'-nucleotidase (dGMP), EC 3.1.3.89
   DGMP + H2O -> Deoxyguanosine + Phosphate  (cytosol)
   Genes: WP_051184332.1 or WP_051184514.1

70. Nucleoside triphosphate tripolyhydrolase, EC 3.1.5.1
   DGTP + H2O -> Deoxyguanosine + Inorganic triphosphate  (cytosol)
   Genes: WP_028320695.1

71. Ribonucleoside-diphosphate reductase (UDP), EC 1.17.4.1
   Reduced thioredoxin + UDP -> DUDP + H2O + Oxidized thioredoxin  (cytosol)
   Genes: WP_028320037.1 or WP_028320294.1 or WP_084517250.1

72. Nucleoside-diphosphate kinase (ATP:dUDP), EC 2.7.4.6
   ATP + DUDP <-> ADP + DUTP  (cytosol)
   Genes: WP_028320726.1 or WP_028321957.1

73. DUTP diphosphatase, EC 3.6.1.23
   DUTP + H2O -> DUMP + H+ + Diphosphate  (cytosol)
   Genes: WP_028320950.1

74. 5'-nucleotidase (dUMP), EC 3.1.3.89
   DUMP + H2O -> Deoxyuridine + Phosphate  (cytosol)
   Genes: WP_035255540.1 or WP_051184332.1 or WP_051184514.1

75. Deoxyuridine kinase (ATP:Deoxyuridine), EC 2.7.1.21
   ATP + Deoxyuridine -> ADP + DUMP + H+  (cytosol)

76. Thymidylate synthase, EC 2.1.1.45
   DUMP + 5,10-Methylenetetrahydrofolate -> 7,8-Dihydrofolate + DTMP  (cytosol)
   Genes: WP_028320685.1 or WP_051185204.1

77. DTMP kinase, EC 2.7.4.9
   ATP + DTMP <-> ADP + DTDP  (cytosol)
   Genes: WP_028320421.1

78. Nucleoside-diphosphate kinase (ATP:dTDP), EC 2.7.4.6
   ATP + DTDP <-> ADP + DTTP  (cytosol)
   Genes: WP_028320726.1 or WP_028321957.1

79. Nucleoside triphosphate pyrophosphorylase (dttp), EC 3.6.1.19
   DTTP + H2O -> DTMP + H+ + Diphosphate  (cytosol)
   Genes: WP_051184969.1

80. 5'-nucleotidase (dTMP), EC 3.1.3.89
   DTMP + H2O -> Phosphate + Thymidine  (cytosol)
   Genes: WP_035255540.1 or WP_051184332.1 or WP_051184514.1

81. Thymidine kinase (ATP:thymidine), EC 2.7.1.21
   ATP + Thymidine -> ADP + DTMP + H+  (cytosol)

82. Uridylate kinase (dUMP), EC 2.7.4.9
   ATP + DUMP <-> ADP + DUDP  (cytosol)
   Genes: WP_028320699.1 or WP_028321242.1

Genes: WP_028322778.1, WP_028322245.1, WP_051184591.1, WP_028320726.1, WP_035253223.1, WP_028322300.1, WP_051184576.1, WP_084516962.1, WP_028322155.1, WP_028321242.1, WP_084517145.1, WP_028321002.1, WP_028321799.1, WP_051184393.1, WP_051184589.1, WP_051184759.1, WP_051185057.1, WP_051185110.1, WP_051185141.1, WP_051185201.1, WP_028320421.1, WP_028320927.1, WP_084516900.1, WP_028320950.1, WP_028322392.1, WP_028321080.1, WP_051184636.1, WP_051184796.1, WP_051185089.1, WP_028321777.1, WP_084516698.1, WP_028322095.1, WP_035252965.1, WP_035254460.1, WP_028321957.1, WP_051184496.1, WP_084516727.1, WP_035255540.1, WP_051184332.1, WP_051184514.1, WP_084517016.1, WP_035252995.1, WP_051184969.1, WP_084517200.1, WP_084517577.1, WP_051184536.1, WP_028320695.1, WP_028321669.1, WP_084516825.1, WP_028320037.1, WP_028320294.1, WP_084517250.1, WP_028320685.1, WP_051185204.1, WP_028320699.1, WP_028320127.1